Organism: Arabidopsis thaliana
Source: MapMan bin assignment (PLAZA 5.0)

Genes assigned to this bin (1):
- LOI1 (Pentatricopeptide repeat (PPR) superfamily protein)

MapMan bin: RNA processing > organelle machinery > RNA modification > C-to-U RNA editing > PPR-type RNA editing factor activities > RNA editing factor (MEF11)
Identifier: 16.11.3.3.4.9
Parent bin: RNA processing > organelle machinery > RNA modification > C-to-U RNA editing > PPR-type RNA editing factor activities
